Viral life cycle - HIV-1 - Micromonospora chalcea
KEGG pathway mchl03250
Organism: Micromonospora chalcea (Prokaryotes > Bacteria > Actinomycetota > Micromonospora)
The steps and any description are KEGG's general ones. This genome's genes are matched to them by orthology.
Class: Genetic Information Processing > Information processing in viruses

Genes:
* PVK74_20390: peptidylprolyl isomerase [K03767; EC 5.2.1.8]
